L-homocysteine biosynthesis in Algisphaera agarilytica

Class: Amino-acid biosynthesis. Proteins placed by automatic annotation (unreviewed entries).

Sub-pathway: L-homocysteine from S-adenosyl-L-homocysteine
Step 1 of 1: adenosylhomocysteinase (EC 3.13.2.1). Genes: ahcY (HNQ40_000528, A0A7X0H453)
  S-adenosyl-L-homocysteine + H2O = L-homocysteine + adenosine [RHEA:21708]
